Organism: Mycobacterium aquaticum. Proteins placed by automatic annotation (unreviewed entries).

Sub-pathway: 2-oxobutanoate from L-threonine
Step 1 of 1: threonine ammonia-lyase (EC 4.3.1.19). Genes: ilvA (BST13_04385, A0A1X0B8T7)
  L-threonine = 2-oxobutanoate + NH4(+) [RHEA:22108]

Sub-pathway: L-isoleucine from 2-oxobutanoate
Step 1 of 4: acetolactate synthase (EC 2.2.1.6). Genes: BST13_34865 (A0A1X0A0H9), BST13_32265 (A0A1X0A7F4), BST13_23430 (A0A1X0AQ28), BST13_20110 (A0A1X0ATL2), BST13_14740 (A0A1X0AZ20), BST13_07320 (A0A1X0B5M8), BST13_07315 (A0A1X0B5T4), BST13_08875 (A0A1X0B5Y2), BST13_05970 (A0A1X0B739), BST13_05995 (A0A1X0B7F4), BST13_04740 (A0A1X0B8K9), BST13_05150 (A0A1X0B9I5), BST13_00260 (A0A1X0BCC9), BST13_01610 (A0A1X0BCJ9)
  2 pyruvate + H(+) = (2S)-2-acetolactate + CO2 [RHEA:25249]
Step 2 of 4: ketol-acid reductoisomerase (NADP(+)) (EC 1.1.1.86); ketol-acid reductoisomerase [NAD(P)(+)] (EC 1.1.1.383). Genes: ilvC (BST13_07325, A0A1X0B605)
  (2R)-2,3-dihydroxy-3-methylbutanoate + NADP(+) = (2S)-2-acetolactate + NADPH + H(+) [RHEA:22068]
  (2R,3R)-2,3-dihydroxy-3-methylpentanoate + NADP(+) = (S)-2-ethyl-2-hydroxy-3-oxobutanoate + NADPH + H(+) [RHEA:13493]
Step 3 of 4: dihydroxy-acid dehydratase (EC 4.2.1.9). Genes: ilvD (BST13_24975, A0A1X0AP16), ilvD (BST13_25245, A0A1X0AP46)
  (2R,3R)-2,3-dihydroxy-3-methylpentanoate = (S)-3-methyl-2-oxopentanoate + H2O [RHEA:27694]
  (2R)-2,3-dihydroxy-3-methylbutanoate = 3-methyl-2-oxobutanoate + H2O [RHEA:24809]
Step 4 of 4: branched-chain-amino-acid transaminase (EC 2.6.1.42). Genes: BST13_37465 (A0A1W9ZUZ5), BST13_14240 (A0A1X0B078)
  L-isoleucine + 2-oxoglutarate = (S)-3-methyl-2-oxopentanoate + L-glutamate [RHEA:24801]
  L-leucine + 2-oxoglutarate = 4-methyl-2-oxopentanoate + L-glutamate [RHEA:18321]
  L-valine + 2-oxoglutarate = 3-methyl-2-oxobutanoate + L-glutamate [RHEA:24813]

Pathway: L-isoleucine biosynthesis (amino-acid biosynthesis) in Mycobacterium aquaticum.
